Pyrimidine catabolism in Labrenzia alexandrii DFL 11
Subsystem of EMBL GEMs Labrenzia alexandrii DFL 11, a genome-scale metabolic model of Labrenzia alexandrii DFL 11. It holds 3 reactions and 3 genes.
The model file names no subsystems; reactions are grouped by the subsystem or pathway that their identifiers have in BiGG, VMH, KEGG or MetaCyc, so a group may be only a fragment of its pathway.

1. Dihydropyrimidinase (5,6-dihydrouracil) (DHPM1), EC 3.5.2.2
   5,6-dihydrouracil + H2O → H+ + N-Carbamoyl-beta-alanine  (cytosol)
   Genes: WP_085955902.1

2. B-ureidopropionase (UPPN), EC 3.5.1.6
   2 H+ + H2O + N-Carbamoyl-beta-alanine → Beta-Alanine + CO2 + Ammonium  (cytosol)
   Genes: WP_008196790.1

3. Dihydrouracil dehydrogenase (NADP) (DURAD), EC 1.3.1.2
   5,6-dihydrouracil + NADP+ ⇌ H+ + NADPH + Uracil  (cytosol)
   Genes: WP_008195293.1